Organism: Niveispirillum lacus. Proteins placed by automatic annotation (unreviewed entries).

Member: anhydro-N-acetylmuramic acid kinase (EC 2.7.1.170). Genes: anmK (CHU95_14210, A0A255YX44), anmK (CHU95_00340, A0A255ZA73)
  1,6-anhydro-N-acetyl-beta-muramate + ATP + H2O = N-acetyl-D-muramate 6-phosphate + ADP + H(+) [RHEA:24952]

Pathway: 1,6-anhydro-N-acetylmuramate degradation (amino-sugar metabolism) in Niveispirillum lacus.
